One subsystem of EMBL GEMs Neptuniibacter caesariensis MED92, a genome-scale metabolic model of Neptuniibacter caesariensis MED92: 57 reactions and 58 genes.
The model file names no subsystems; reactions are grouped by the subsystem or pathway that their identifiers have in BiGG, VMH, KEGG or MetaCyc, so a group may be only a fragment of its pathway.

1. 2hh24dd hydratase
   H2O + 2-Hydroxyhepta-2-4-dienedioate → 2,4-Dihydroxyhept-2-enedioate  (cytosol)
   Genes: WP_007020518.1

2. 2,4-dihydroxyhept-2-ene-1,7-dioic acid aldolase, EC 4.1.2.52
   2,4-Dihydroxyhept-2-enedioate → Pyruvate + Succinic semialdehyde  (cytosol)
   Genes: WP_007020517.1

3. Methylisocitrate lyase, EC 4.1.3.30
   Methylisocitrate ⇌ Pyruvate + Succinate  (cytosol)
   Genes: WP_007022904.1

4. 3-oxoacid CoA-transferase (Succinyl-CoA: 3-methylbutanoate)
   Succinyl-CoA + 3-Methylbutanoic acid ⇌ Succinate + Isovaleryl-CoA  (cytosol)

5. 4-methyl-2-oxopentaoate dehydrogenase (ferredoxin)
   4-Methyl-2-oxopentanoate + CoA + Ferredoxin (oxidized form 4:2) ⇌ CO2 + H+ + Isovaleryl-CoA + Ferredoxin (reduced form 4:2)  (cytosol)

6. Pyruvate synthase
   2-Oxobutanoate + CoA + Ferredoxin (oxidized form 4:2) ⇌ CO2 + H+ + Propanoyl-CoA + Ferredoxin (reduced form 4:2)  (cytosol)

7. 3-methyl-2-oxobutanoate dehydrogenase (ferredoxin)
   3-Methyl-2-oxobutanoate + CoA + Ferredoxin (oxidized form 4:2) ⇌ CO2 + H+ + Isobutyryl-CoA + Ferredoxin (reduced form 4:2)  (cytosol)

8. 2-methylcitrate synthase, EC 2.3.3.5
   H2O + Oxaloacetate + Propanoyl-CoA → 2-Methylcitrate + CoA + H+  (cytosol)
   Genes: WP_007022905.1

9. 2-methylcitrate dehydratase, EC 4.2.1.79
   2-Methylcitrate → Cis-2-Methylaconitate + H2O  (cytosol)

10. 2-methylisocitrate dehydratase, EC 4.2.1.99
   Cis-2-Methylaconitate + H2O ⇌ Methylisocitrate  (cytosol)
   Genes: WP_007019466.1 or WP_007019467.1 or WP_007022906.1

11. Phosphate acetyltransferase, EC 2.3.1.8
   Phosphate + Propanoyl-CoA → CoA + Propanoyl phosphate  (cytosol)

12. Propionate kinase, EC 2.7.2.15
   ADP + Propanoyl phosphate ⇌ ATP + Propionate (n-C3:0)  (cytosol)
   Genes: WP_007022223.1

13. Acetate-CoA ligase (ADP-forming), EC 6.2.1.13
   ATP + CoA + Propionate (n-C3:0) → ADP + Phosphate + Propanoyl-CoA  (cytosol)
   Genes: WP_007020080.1

14. 3-hydroxycinnamate hydroxylase, EC 1.14.13.127
   3-hydroxycinnamic acid + H+ + NADH + O2 → 2,3-dihydroxicinnamic acid + H2O + NAD+  (cytosol)
   Genes: WP_007020021.1

15. 2,3-dihydroxycinnamate 1,2-dioxygenase, EC 1.13.11.16
   2,3-dihydroxicinnamic acid + O2 → H+ + 2-hydroxy-6-ketononatrienedioate  (cytosol)

16. 2-hydroxy-6-ketononotrienedioate hydrolase, EC 3.7.1.14
   H2O + 2-hydroxy-6-ketononatrienedioate → Fumarate + H+ + 2-Oxopent-4-enoate  (cytosol)
   Genes: WP_007021664.1

17. 2-oxopent-4-enoate hydratase, EC 4.2.1.80
   H2O + 2-Oxopent-4-enoate → 4-Hydroxy-2-oxopentanoate  (cytosol)
   Genes: WP_007020518.1

18. 4-hydroxy-2-oxopentanoate aldolase, EC 4.1.3.39
   4-Hydroxy-2-oxopentanoate → Acetaldehyde + Pyruvate  (cytosol)

19. Aldehyde dehydrogenase (acetaldehyde, NAD), EC 1.2.1.5
   Acetaldehyde + H2O + NAD+ → Acetate + 2 H+ + NADH  (cytosol)
   Genes: WP_007019728.1 or WP_007020047.1 or WP_007021481.1 or WP_007022524.1 or WP_083774919.1

20. Aldehyde dehydrogenase (acetaldehyde, NADP), EC 1.2.1.5
   Acetaldehyde + H2O + NADP+ → Acetate + 2 H+ + NADPH  (cytosol)
   Genes: WP_007019728.1

21. Arabinose-5-phosphate isomerase, EC 5.3.1.13
   D-Ribulose 5-phosphate ⇌ D-Arabinose 5-phosphate  (cytosol)
   Genes: WP_007022341.1

22. N-acetylmuramate 6-phosphate hydrolase, EC 4.2.1.126
   N-acetylmuramate 6-phosphate + H2O → N-Acetyl-D-glucosamine 6-phosphate + D-Lactate  (cytosol)

23. N-acetylmannosamine 6-phosphate epimerase, EC 5.1.3.9
   N-Acetyl-D-mannosamine 6-phosphate ⇌ N-Acetyl-D-glucosamine 6-phosphate  (cytosol)

24. Alcohol dehydrogenase (methanol), EC 1.1.1.244
   Methanol + NAD+ ⇌ Formaldehyde + H+ + NADH  (cytosol)
   Genes: WP_007019758.1

25. Alcohol dehydrogenase (glycerol), EC 1.1.1.72
   D-Glyceraldehyde + H+ + NADH ⇌ Glycerol + NAD+  (cytosol)
   Genes: WP_007019917.1

26. Alcohol dehydrogenase (butanol), EC 1.1.1, 1.1.1.-
   NAD+ + Butanol ⇌ Butanal + H+ + NADH  (cytosol)
   Genes: WP_007019758.1

27. Aldehyde dehydrogenase (butanal, NAD)
   Butanal + H2O + NAD+ → Butyrate (n-C4:0) + 2 H+ + NADH  (cytosol)
   Genes: WP_083774919.1

28. Aldehyde dehydrogenase (propanal, NADP)
   H2O + NADP+ + Propanal → 2 H+ + NADPH + Propionate (n-C3:0)  (cytosol)
   Genes: WP_007019728.1

29. Allantoate amidohydrolase, EC 3.5.3.9
   Allantoate + 2 H+ + 2 H2O → CO2 + 2 Ammonium + (-)-Ureidoglycolate  (cytosol)

30. N-acetyl-D-mannosamine kinase, EC 2.7.1.60
   N-Acetyl-D-mannosamine + ATP → N-Acetyl-D-mannosamine 6-phosphate + ADP + H+  (cytosol)

31. L-fucose isomerase, EC 5.3.1.3
   D Arabinose ⇌ D-Ribulose  (cytosol)
   Genes: WP_007022085.1

32. 3,5-cyclic-nucleotide phosphodiesterase
   H2O + Cyclic diguanosine monophosphate → H+ + 5-Phosphoguanylyl(3->5)guanosine  (cytosol)
   Genes: WP_007020539.1 or WP_007020681.1 or WP_007021422.1 or WP_007021563.1 or WP_007021641.1 or WP_007021952.1 or WP_007022221.1 or WP_007022281.1 or WP_007022565.1 or WP_007022700.1 or WP_007022898.1

33. Glycerol-3-phosphate dehydrogenase (NADP), EC 1.1.1.94
   Glycerol 3-phosphate + NADP+ ⇌ Dihydroxyacetone phosphate + H+ + NADPH  (cytosol)
   Genes: WP_007022815.1

34. Tagatose-bisphosphate aldolase, EC 4.1.2.40
   D-Tagatose 1,6-biphosphate ⇌ Dihydroxyacetone phosphate + Glyceraldehyde 3-phosphate  (cytosol)

35. Galactitol-1-phosphate dehydrogenase, EC 1.1.1.251, 1.1.1.
   Galactitol 1-phosphate + NAD+ ⇌ H+ + NADH + D-Tagatose 6-phosphate  (cytosol)

36. Phosphofructokinase, EC 2.7.1.56
   ATP + D-Tagatose 6-phosphate → ADP + H+ + D-Tagatose 1,6-biphosphate  (cytosol)
   Genes: WP_007023019.1

37. Hydroxypyruvate reductase (NADH), EC 1.1.1.81
   H+ + Hydroxypyruvate + NADH → (R)-Glycerate + NAD+  (cytosol)
   Genes: WP_007020139.1 or WP_007021007.1

38. Lactaldehyde dehydrogenase, EC 1.2.1.22
   H2O + L-Lactaldehyde + NAD+ → 2 H+ + L-Lactate + NADH  (cytosol)
   Genes: WP_083774919.1

39. Maltose trehalose isomerase, EC 5.4.99.16
   Trehalose ⇌ Maltose  (cytosol)
   Genes: WP_007022031.1

40. Phenylacetate-CoA ligase, EC 6.2.1.30
   ATP + CoA + Phenylacetic acid → AMP + Phenylacetyl-CoA + Diphosphate  (cytosol)
   Genes: WP_040662179.1

41. Ring 1,2-phenylacetyl-CoA epoxidase (NADPH)
   H+ + NADPH + O2 + Phenylacetyl-CoA → H2O + NADP+ + Ring 1,2-epoxyphenylacetyl-CoA  (cytosol)
   Genes: (WP_007020487.1 and WP_007020488.1 and WP_007020489.1 and WP_007020490.1 and WP_007020491.1) or (WP_007020487.1 and WP_007020488.1 and WP_007020489.1 and WP_007020490.1 and WP_007020712.1)

42. Ring 1,2-epoxyphenylacetyl-CoA isomerase (oxepin-CoA forming)
   Ring 1,2-epoxyphenylacetyl-CoA ⇌ 2-oxepin-2(3H)-ylideneacetyl-CoA  (cytosol)
   Genes: WP_007020482.1

43. Oxepin-CoA hydrolase/ 3-oxo-5,6-dehydrosuberyl-CoA semialdehyde dehydrogenase (NADP+)
   2-oxepin-2(3H)-ylideneacetyl-CoA + 2 H2O + NADP+ → 3-oxo-5,6-dehydrosuberyl-CoA + 2 H+ + NADPH  (cytosol)
   Genes: WP_007020492.1

44. 3-oxo-5,6-dehydrosuberyl-CoA thiolase, EC 2.3.1.223
   3-oxo-5,6-dehydrosuberyl-CoA + CoA → 2,3-dehydroadipyl-CoA + Acetyl-CoA  (cytosol)
   Genes: WP_007020482.1 and WP_007020485.1

45. 2,3-dehydroadipyl-CoA hydratase, EC 4.2.1.17
   2,3-dehydroadipyl-CoA + H2O ⇌ (3S)-3-Hydroxyadipyl-CoA  (cytosol)
   Genes: WP_007021698.1

46. 3-hydroxyadipyl-CoA dehydrogenase (NAD+), EC 1.1.1.35
   (3S)-3-Hydroxyadipyl-CoA + NAD+ ⇌ H+ + NADH + 3-Oxoadipyl-CoA  (cytosol)

47. Acetyl-CoA:acetoacetyl-CoA transferase, EC 2.8.3.8
   Acetoacetate + Acetyl-CoA → Acetoacetyl-CoA + Acetate  (cytosol)

48. Phosphoglycolate phosphatase, EC 3.1.3.18
   2-Phosphoglycolate + H2O → Glycolate + Phosphate  (cytosol)
   Genes: WP_007020912.1 or WP_007020968.1 or WP_007021887.1

49. Phosphomannomutase, EC 5.4.2.8
   D-Mannose 1-phosphate ⇌ D-Mannose 6-phosphate  (cytosol)
   Genes: WP_007022999.1

50. Ribokinase, EC 2.7.1.15
   ATP + D-Ribose → ADP + H+ + Alpha-D-Ribose 5-phosphate  (cytosol)

51. UDPglucose 4-epimerase, EC 5.1.3.2
   UDPglucose ⇌ UDPgalactose  (cytosol)
   Genes: WP_007019661.1 or WP_007020992.1 or WP_007020998.1 or WP_007022882.1

52. Xylose isomerase, EC 5.3.1.5
   D-Glucose ⇌ D-Fructose  (cytosol)

53. Hexokinase (D-fructose:ATP), EC 2.7.1.4
   ATP + D-Fructose → ADP + D-Fructose 6-phosphate + H+  (cytosol)
   Genes: WP_007020898.1

54. Gamma-glutamyl-gamma aminobutyric acid dehydrogenase, EC 1.2.1.-
   Gamma-glutamyl-gamma-butyraldehyde + H2O + NADP+ ⇌ Gamma-glutamyl-gamma aminobutyric acid + 2 H+ + NADPH  (cytosol)
   Genes: WP_007022524.1

55. Gamma-glutamyl-gamma-aminobutyric acid hydrolase, EC 3.5.1.94
   Gamma-glutamyl-gamma aminobutyric acid + H2O → 4-Aminobutanoate + L-Glutamate  (cytosol)

56. Gamma glutamyl putrescine synthase, EC 6.3.1.11
   ATP + L-Glutamate + Putrescine → ADP + Gamma-glutamyl-putrescine + H+ + Phosphate  (cytosol)
   Genes: WP_007022558.1

57. Gamma glutamyl putrescine oxidase
   Gamma-glutamyl-putrescine + H2O + O2 → Gamma-glutamyl-gamma-butyraldehyde + Hydrogen peroxide + Ammonium  (cytosol)
   Genes: WP_007022534.1

Subsystem: Alternate Carbon Metabolism